N-acetylneuraminate metabolism in Actinacidiphila glaucinigra

Class: Amino-sugar metabolism. Proteins placed by automatic annotation (unreviewed entries).

Member: N-acylneuraminate cytidylyltransferase (EC 2.7.7.43). Genes: SAMN05216252_106404 (A0A239FA64)
  an N-acylneuraminate + CTP = a CMP-N-acyl-beta-neuraminate + diphosphate [RHEA:11344]
